Organism: Homo sapiens

Components:
- STXBP1 (Syntaxin-binding protein 1, UniProt P61764)
- STXBP2 (Syntaxin-binding protein 2, UniProt Q15833)
- STX19 (Syntaxin-19, UniProt Q8N4C7)

hu.MAP: huMAP3_07809.1
Evidence: machine learning method evidence used in automatic assertion (ECO:0008004)

Complex: Predicted complex STX19-STXBP1-STXBP2
Complex Portal accession: CPX-17048